Pathway: Glycosaminoglycan biosynthesis - heparan sulfate / heparin - Temnothorax americanus
KEGG pathway tame00534
Organism: Temnothorax americanus (Eukaryotes > Animals > Insects > Hymenoptera)
The steps and any description are KEGG's general ones. This genome's genes are matched to them by orthology.
Only part of this genome's gene assignments is listed here.
Class: Metabolism > Glycan biosynthesis and metabolism

[Glycosaminoglycan biosynthesis, linkage tetrasaccharide (module M00057, partly present)]
(1) [Protein]-L-serine => (Xyl)1 (Ser)1. UDP-D-xylose + [Protein]-L-serine <=> UDP + G00154 (R05925, EC 2.4.2.26). Catalysed by protein xylosyltransferase: Oxt (143898688).
(2) (Xyl)1 (Ser)1 => (Gal)1 (Xyl)1 (Ser)1. UDP-D-galactose + G00154 <=> UDP + G00155 (R05926, EC 2.4.1.133). Catalysed by xylosylprotein 4-beta-galactosyltransferase: Beta4galt7 (143908380).
(3) (Gal)1 (Xyl)1 (Ser)1 => (Gal)2 (Xyl)1 (Ser)1. Reaction R05927.
(4) (Gal)2 (Xyl)1 (Ser)1 => (Gal)2 (GlcA)1 (Xyl)1 (Ser)1. Reaction R05928.

[Further reactions]
  (Gal)2 (GlcA)1 (GlcNAc)1 (Xyl)1 (Ser)1 => (Gal)2 (GlcA)2 (GlcNAc)1 (Xyl)1 (Ser)1. UDP-D-glucuronate + G00162 <=> UDP + G00163 (R05935, EC 2.4.1.225). Catalysed by glucuronyl/N-acetylglucosaminyl transferase EXT1: Ttv (143903783); glucuronyl/N-acetylglucosaminyl transferase EXT2: Sotv (143900705).
  G00164 + UDP-D-glucuronate <=> G00165 + UDP (R10138, EC 2.4.1.225). Catalysed by glucuronyl/N-acetylglucosaminyl transferase EXT1: Ttv; glucuronyl/N-acetylglucosaminyl transferase EXT2: Sotv.
  G00165 + UDP-N-acetyl-D-glucosamine <=> G13062 + UDP (R10139, EC 2.4.1.224). Catalysed by glucuronyl/N-acetylglucosaminyl transferase EXT1: Ttv; glucuronyl/N-acetylglucosaminyl transferase EXT2: Sotv.

[Other genes on the map]
  Hsepi (143907260): heparosan-N-sulfate-glucuronate 5-epimerase [K01793; EC 5.1.3.17]
  Sfl (143903346): heparan sulfate N-deacetylase/N-sulfotransferase NDST2 [K02577; EC 3.5.1.-, 2.8.2.8]
  Hs3st-b (143908094): [heparan sulfate]-glucosamine 3-sulfotransferase 3 [K07809; EC 2.8.2.30]

[Modules complete in this genome]
  Glycosaminoglycan biosynthesis, heparan sulfate backbone (M00059)
